7-cyano-7-deazaguanine biosynthesis in Pontimonas salivibrio

Class: Purine metabolism. Proteins placed by automatic annotation (unreviewed entries).

Member: 6-carboxytetrahydropterin synthase (EC 4.1.2.50). Genes: C3B54_11696 (A0A2L2BPV2)
  7,8-dihydroneopterin 3'-triphosphate + H2O = 6-carboxy-5,6,7,8-tetrahydropterin + triphosphate + acetaldehyde + 2 H(+) [RHEA:27966]
